Pyruvate metabolism in Pseudomonas fragi NBRC 3458
Subsystem of AGORA2 Pseudomonas fragi NBRC 3458, a genome-scale metabolic model of Pseudomonas fragi NBRC 3458, version 2.01. It holds 16 reactions and 22 genes.
Reactions are grouped by the subsystem they have in other AGORA2 strains.

1. aldehyde dehydrogenase (aminoacetaldehyde, nad[c]) (AACGLYDH), EC 1.2.1.3
   Aminoacetaldehyde + H2O + NAD+ ⇌ Glycine + 2 H+ + NADH  (cytoplasm)
   Genes: PFR01S_RS16285 or PFR01S_RS03455 or PFR01S_RS03045 or PFR01S_RS07310
   MetaNetX MNXR27865

2. Acetyl-CoA:carbon-dioxide ligase (ADP-forming) (ACCOACL), EC 6.4.1.2
   Acetyl-CoA + Carboxybiotin-carboxyl-carrier protein → Holocarboxylase (biotin covalent bound to Lys residue of apoC) + Malonyl-CoA  (cytoplasm)
   Genes: PFR01S_RS05475 and PFR01S_RS11975
   MetaNetX MNXR48676

3. 2-Oxogluterate synthase (AKGS), EC 1.2.4.2, 1.8.1.4, 2.3.1.61
   CO2 + NADH + Succinyl-CoA → 2-Oxoglutarate + CoA + NAD+  (cytoplasm)
   Genes: PFR01S_RS20645 or PFR01S_RS20635 or PFR01S_RS20640
   MetaNetX MNXR595

4. alcohol dehydrogenase (glycerol) (ALCD19), EC 1.1.1.1
   D-Glyceraldehyde + H+ + NADH ⇌ Glycerol + NAD+  (cytoplasm)
   Genes: PFR01S_RS09285 or PFR01S_RS18960 or PFR01S_RS15200 or PFR01S_RS07610
   MetaNetX MNXR68334

5. Lactaldehyde Dehydrogenase (LCADi), EC 1.2.1.22
   H2O + (S)-lactaldehyde + NAD+ → 2 H+ + L-lactate + NADH  (cytoplasm)
   Genes: PFR01S_RS01535
   Rhea 14280; KEGG R01446; MetaNetX MNXR101018

6. Malic Enzyme (NADP) (ME2), EC 1.1.1.40
   L-malate + NADP+ → CO2 + NADPH + Pyruvate  (cytoplasm)
   Genes: PFR01S_RS00755
   Rhea 18256; KEGG R00216; MetaNetX MNXR101443

7. D-Lactate Dehydrogenase (LDH_D), EC 1.1.1.28
   D-lactate + NAD+ ⇌ H+ + NADH + Pyruvate  (cytoplasm)
   Genes: PFR01S_RS18060
   Rhea 16372; KEGG R00704; MetaNetX MNXR101037

8. pyruvate oxidase (POX), EC 1.2.2.2
   H2O + Pyruvate + Ubiquinone-8 → Acetate + CO2 + Ubiquinol-8  (cytoplasm)
   Genes: PFR01S_RS09970
   MetaNetX MNXR55841

9. acetate kinase (ACKr), EC 2.7.2.1
   Acetate + ATP ⇌ Acetyl phosphate + ADP  (cytoplasm)
   MetaNetX MNXR390

10. phosphotransacetylase (PTAr), EC 2.3.1.8
   Acetyl-CoA + phosphate ⇌ Acetyl phosphate + CoA  (cytoplasm)
   Genes: PFR01S_RS11245
   MetaNetX MNXR4502

11. Methylglyoxal Synthase (MGSA), EC 4.2.3.3
   Dihydroxyacetone phosphate → methylglyoxal + phosphate  (cytoplasm)
   Genes: PFR01S_RS12350
   Rhea 17940; KEGG R01016; MetaNetX MNXR101551

12. Lactoylglutathione Lyase (LGTHL), EC 4.4.1.5
   Reduced glutathione + methylglyoxal → (R)-S-lactoylglutathionate(1-)  (cytoplasm)
   Genes: PFR01S_RS15370
   Rhea 19072; KEGG R02530; MetaNetX MNXR100355

13. Hydroxyacylglutathione Hydrolase (GLYOX), EC 3.1.2.6
   H2O + (R)-S-lactoylglutathionate(1-) → Reduced glutathione + H+ + D-lactate  (cytoplasm)
   Genes: PFR01S_RS06950
   Rhea 25248; KEGG R01736; MetaNetX MNXR100353

14. D-Lactate dehydrogenase irreversible (D_LACD), EC 1.1.2.4, 1.1.2.5
   2 Ferricytochrome c + D-lactate → 2 Ferrocytochrome C + 2 H+ + Pyruvate  (cytoplasm)
   Genes: PFR01S_RS18060
   MetaNetX MNXR68632

15. D-lactate dehydrogenase (LDH_D2), EC 1.1.2.4
   D-lactate + Ubiquinone-8 → Pyruvate + Ubiquinol-8  (cytoplasm)
   Genes: PFR01S_RS18060
   MetaNetX MNXR69308

16. phosphoenolpyruvate carboxylase, reversible (PPCr), EC 4.1.1.31
   H+ + Oxaloacetate + phosphate ⇌ CO2 + H2O + Phosphoenolpyruvate  (cytoplasm)
   Genes: PFR01S_RS19845
   MetaNetX MNXR4381

Genes: PFR01S_RS16285, PFR01S_RS03455, PFR01S_RS03045, PFR01S_RS07310, PFR01S_RS05475, PFR01S_RS11975, PFR01S_RS20645, PFR01S_RS20635, PFR01S_RS20640, PFR01S_RS09285, PFR01S_RS18960, PFR01S_RS15200, PFR01S_RS07610, PFR01S_RS18060, PFR01S_RS06950, PFR01S_RS01535, PFR01S_RS15370, PFR01S_RS00755, PFR01S_RS12350, PFR01S_RS09970, PFR01S_RS19845, PFR01S_RS11245